Organism: Eucalyptus grandis
Source: MapMan bin assignment (PLAZA 5.0)

Genes assigned to this bin (1):
- LOC104445707 (uncharacterized LOC104445707)

MapMan bin: Cell cycle organisation > germline development > male germ cell division > regulatory factor (DUO3)
Identifier: 13.7.1.3
Parent bin: Cell cycle organisation > germline development > male germ cell division
